# Asthma - Camelus dromedarius (Arabian camel)
KEGG pathway cdk05310
Organism: Camelus dromedarius (Arabian camel) (Eukaryotes > Animals > Mammals > Artiodactyla)
The steps and any description are KEGG's general ones. This genome's genes are matched to them by orthology.
Class: Human Diseases > Immune disease

Asthma is a complex syndrome with many clinical phenotypes in both adults and children. Its major characteristics include a variable degree of airflow obstruction, bronchial hyperresponsiveness, and airway inflammation. Inhaled allergens encounter antigen presenting cells (APC) that line the airway. Upon recognition of the antigen and activation by APC, naive T cells differentiate into TH2 cells. Activated TH2 stimulate the formation of IgE by B cells. IgE molecules bind to IgE receptors located on mast cells. The crosslinking of mast-cell-bound IgE by allergens leads to the release of biologically active mediators (histamine, leukotrienes) by means of degranulation and, so, to the immediate symptoms of allergy. Mast cells also release chemotactic factors that contribute to the recruitment of inflammatory cells, particularly eosinophils, whose proliferation and differentiation from bone marrow progenitors is promoted by IL-5. The activation of eosinophils leads to release of toxic granules and oxygen free radicals that lead to tissue damage and promote the development of chronic inflammation.

## Interactions and regulation (reference wiring, genes placed by orthology)
* Key: -> activation, -| inhibition, => induced expression, =| repressed expression, --- binding, -+- dissociation, ..> indirect effect, -/- lost interaction, ... state change.
* CD40LG -> CD40
* 105102978 [IGH]/116151844 [IGH]/116153639 [IGH] --- FCER1A/MS4A2/FCER1G

## Genes
* TNF (105087473): tumor necrosis factor [K03156]
* CD40 (105087849): tumor necrosis factor receptor superfamily member 5 isoform X1 [K03160]
* CD40LG (105101647): CD40 ligand [K03161]
* IL5 (105090101): interleukin-5 [K05428]
* IL4 (105090136): interleukin 4 precursor [K05430]
* IL9 (105090427): interleukin-9 [K05432]
* IL13 (105090128): interleukin-13 isoform X2 [K05435]
* IL10 (105098609): interleukin-10 [K05443]
* 105101397: HLA class II histocompatibility antigen, DO alpha chain [K06752]
* 105101401: HLA class II histocompatibility antigen, DM alpha chain isoform X1 [K06752]
* 105101402: HLA class II histocompatibility antigen, DM beta chain [K06752]
* 105101408: HLA class II histocompatibility antigen, DO beta chain [K06752]
* 105101409: LOW QUALITY PROTEIN: SLA class II histocompatibility antigen, DQ haplotype D alpha chain-like [K06752]
* 105101410: LOW QUALITY PROTEIN: DLA class II histocompatibility antigen, DR-1 beta chain-like [K06752]
* 105101411: boLa class II histocompatibility antigen, DQB*0101 beta chain [K06752]
* 105101412: SLA class II histocompatibility antigen, DQ haplotype D alpha chain [K06752]
* 105101413: LOW QUALITY PROTEIN: DLA class II histocompatibility antigen, DR-1 beta chain-like [K06752]
* 105101414: mamu class II histocompatibility antigen, DR alpha chain [K06752]
* 105101433: HLA class II histocompatibility antigen, DP beta 1 chain [K06752]
* 105101434: HLA class II histocompatibility antigen, DP alpha 1 chain [K06752]
* 105101437: HLA class II histocompatibility antigen, DRB1-1 beta chain-like isoform X2 [K06752]
* 116147669: LOW QUALITY PROTEIN: boLa class II histocompatibility antigen, DQB*0101 beta chain-like [K06752]
* 116147670: SLA class II histocompatibility antigen, DQ haplotype D alpha chain [K06752]
* 105102978: uncharacterized protein LOC105102978 [K06856]
* 116151844: uncharacterized protein LOC116151844 [K06856]
* 116153639: immunoglobulin mu heavy chain-like [K06856]
* FCER1G (105100105): high affinity immunoglobulin epsilon receptor subunit gamma [K07983]
* FCER1A (105086523): high affinity immunoglobulin epsilon receptor subunit alpha [K08089]
* MS4A2 (105094901): high affinity immunoglobulin epsilon receptor subunit beta [K08090]
* PRG2 (105101247): bone marrow proteoglycan [K10786]
* EPX (105097803): eosinophil peroxidase [K10788; EC 1.11.1.7]
* CCL11 (105088258): eotaxin [K16597]
